Lysine biosynthesis - Thermosediminibacter oceani
KEGG pathway toc00300
Organism: Thermosediminibacter oceani (Prokaryotes > Bacteria > Clostridia > Thermosediminibacter)
Genes are placed on KEGG's reference pathway by orthology. The organism may not use every step.
Class: Metabolism > Amino acid metabolism

Lysine biosynthesis, DAP aminotransferase pathway, aspartate => lysine (module M00527, complete in this genome)
(1) L-Aspartate => 4-Phospho-L-aspartate. ATP + L-Aspartate <=> ADP + 4-Phospho-L-aspartate (R00480, EC 2.7.2.4). Catalysed by aspartate kinase: Toce_0625.
(2) 4-Phospho-L-aspartate => L-Aspartate 4-semialdehyde. L-Aspartate 4-semialdehyde + Orthophosphate + NADP+ <=> 4-Phospho-L-aspartate + NADPH + H+ (R02291, EC 1.2.1.11). Catalysed by aspartate-semialdehyde dehydrogenase: Toce_0624.
(3) L-Aspartate 4-semialdehyde => (2S,4S)-4-Hydroxy-2,3,4,5-tetrahydrodipicolinate. L-Aspartate 4-semialdehyde + Pyruvate <=> (2S,4S)-4-Hydroxy-2,3,4,5-tetrahydrodipicolinate + H2O (R10147, EC 4.3.3.7). Catalysed by 4-hydroxy-tetrahydrodipicolinate synthase: Toce_0017.
(4) (2S,4S)-4-Hydroxy-2,3,4,5-tetrahydrodipicolinate => 2,3,4,5-Tetrahydrodipicolinate. 2,3,4,5-Tetrahydrodipicolinate + NAD+ + H2O <=> (2S,4S)-4-Hydroxy-2,3,4,5-tetrahydrodipicolinate + NADH + H+ (R04198, EC 1.17.1.8). Catalysed by 4-hydroxy-tetrahydrodipicolinate reductase: Toce_0889. Alternatively: 2,3,4,5-Tetrahydrodipicolinate + NADP+ + H2O <=> (2S,4S)-4-Hydroxy-2,3,4,5-tetrahydrodipicolinate + NADPH + H+ (R04199, EC 1.17.1.8). Catalysed by 4-hydroxy-tetrahydrodipicolinate reductase: Toce_0889.
(5) 2,3,4,5-Tetrahydrodipicolinate <=> LL-2,6-Diaminoheptanedioate. LL-2,6-Diaminoheptanedioate + 2-Oxoglutarate <=> 2,3,4,5-Tetrahydrodipicolinate + L-Glutamate + H2O (R07613, EC 2.6.1.83). Catalysed by LL-diaminopimelate aminotransferase: Toce_1019.
(6) LL-2,6-Diaminoheptanedioate <=> meso-2,6-Diaminoheptanedioate (R02735, EC 5.1.1.7). Catalysed by diaminopimelate epimerase: Toce_1018.
(7) meso-2,6-Diaminoheptanedioate => L-Lysine. meso-2,6-Diaminoheptanedioate <=> L-Lysine + CO2 (R00451, EC 4.1.1.20). Catalysed by diaminopimelate decarboxylase: Toce_1137.

Further reactions
N-Succinyl-LL-2,6-diaminoheptanedioate => LL-2,6-Diaminoheptanedioate. N-Succinyl-LL-2,6-diaminoheptanedioate + H2O <=> Succinate + LL-2,6-Diaminoheptanedioate (R02734, EC 3.5.1.18). Catalysed by succinyl-diaminopimelate desuccinylase: Toce_1760.
meso-2,6-Diaminoheptanedioate => UDP-N-acetylmuramoyl-L-alanyl-gamma-D-glutamyl-meso-2,6-diaminopimelate. ATP + UDP-N-acetylmuramoyl-L-alanyl-D-glutamate + meso-2,6-Diaminoheptanedioate <=> ADP + Orthophosphate + UDP-N-acetylmuramoyl-L-alanyl-gamma-D-glutamyl-meso-2,6-diaminopimelate (R02788, EC 6.3.2.13). Catalysed by UDP-N-acetylmuramoyl-L-alanyl-D-glutamate--2,6-diaminopimelate ligase: Toce_0947.
UDP-N-acetylmuramoyl-L-alanyl-gamma-D-glutamyl-meso-2,6-diaminopimelate => UDP-N-acetylmuramoyl-L-alanyl-D-glutamyl-6-carboxy-L-lysyl-D-alanyl-D-alanine. ATP + UDP-N-acetylmuramoyl-L-alanyl-gamma-D-glutamyl-meso-2,6-diaminopimelate + D-Alanyl-D-alanine <=> ADP + Orthophosphate + UDP-N-acetylmuramoyl-L-alanyl-D-glutamyl-6-carboxy-L-lysyl-D-alanyl-D-alanine (R04617, EC 6.3.2.10). Catalysed by UDP-N-acetylmuramoyl-tripeptide--D-alanyl-D-alanine ligase: Toce_0948.

Compounds on the reference map, across all species
Acetyl-CoA; 2-Oxoglutarate; L-Lysine; L-Aspartate; L-Homoserine; 2-Oxoadipate; L-Aspartate 4-semialdehyde; N6-(L-1,3-Dicarboxypropyl)-L-lysine; LL-2,6-Diaminoheptanedioate; meso-2,6-Diaminoheptanedioate; L-2-Aminoadipate; (R)-2-Hydroxybutane-1,2,4-tricarboxylate; 4-Phospho-L-aspartate; L-2-Amino-6-oxoheptanedioate; 2,3,4,5-Tetrahydrodipicolinate; (Z)-But-1-ene-1,2,4-tricarboxylate; L-2-Aminoadipate 6-semialdehyde; N6-Acetyl-LL-2,6-diaminoheptanedioate; N-Succinyl-LL-2,6-diaminoheptanedioate; N-Succinyl-2-L-amino-6-oxoheptanedioate; UDP-N-acetylmuramoyl-L-alanyl-gamma-D-glutamyl-meso-2,6-diaminopimelate; UDP-N-acetylmuramoyl-L-alanyl-D-glutamyl-6-carboxy-L-lysyl-D-alanyl-D-alanine; alpha-Aminoadipoyl-S-acyl enzyme; N-Acetyl-L-2-amino-6-oxopimelate; L-2-Aminoadipate adenylate; Homoisocitrate; L-Pyrrolysine; LysW-gamma-L-alpha-aminoadipate; LysW-gamma-L-alpha-aminoadipyl 6-phosphate; LysW-gamma-L-alpha-aminoadipate 6-semialdehyde; LysW-gamma-L-lysine; (2S,4S)-4-Hydroxy-2,3,4,5-tetrahydrodipicolinate; (2R,3R)-3-Methylornithine; (2R,3R)-3-Methylornithinyl-N6-lysine; (2R,3R)-3-Methylglutamyl-5-semialdehyde-N6-lysine

Modules complete in this genome
Lysine biosynthesis, DAP aminotransferase pathway, aspartate => lysine (M00527)

Related pathways
Glycolysis / Gluconeogenesis; Citrate cycle (TCA cycle); Alanine, aspartate and glutamate metabolism; Glycine, serine and threonine metabolism; Lysine degradation; Peptidoglycan biosynthesis; Pyruvate metabolism
